Urea cycle in Eudyptula minor

Class: Nitrogen metabolism. Proteins placed by automatic annotation (unreviewed entries).

Sub-pathway: (N(omega)-L-arginino)succinate from L-aspartate and L-citrulline
Step 1 of 1: argininosuccinate synthase (EC 6.3.4.5). Genes: ASS1 (FQV19_0008347, A0A8J4K8S1)
  L-citrulline + L-aspartate + ATP = 2-(N(omega)-L-arginino)succinate + AMP + diphosphate + H(+) [RHEA:10932]
